Organism: Pisum sativum
Source: MapMan bin assignment (PLAZA 5.0)

Protein factor (2):
Psat7g108600 Psat6g109480

Protein factor (1):
Psat4g032760

Protein factor (3):
Psat4g031880, Psat0s4033g0160, Psat6g090360

Protein factor (1):
Psat5g302520

Protein factor (1):
Psat3g129480

MapMan bin: RNA processing > pre-mRNA splicing > U2-type-intron-specific major spliceosome > U5 small nuclear ribonucleoprotein particle (snRNP)
Identifier: 16.2.1.4
Parent bin: RNA processing > pre-mRNA splicing > U2-type-intron-specific major spliceosome
Child terms with annotated genes: RNA processing > pre-mRNA splicing > U2-type-intron-specific major spliceosome > U5 small nuclear ribonucleoprotein particle (snRNP) > protein factor (U5-15kDa/YLS8) (2); RNA processing > pre-mRNA splicing > U2-type-intron-specific major spliceosome > U5 small nuclear ribonucleoprotein particle (snRNP) > protein factor (SNU114/U5-116kDa) (1); RNA processing > pre-mRNA splicing > U2-type-intron-specific major spliceosome > U5 small nuclear ribonucleoprotein particle (snRNP) > protein factor (snRNP40/U5-40kDa) (3); RNA processing > pre-mRNA splicing > U2-type-intron-specific major spliceosome > U5 small nuclear ribonucleoprotein particle (snRNP) > protein factor (PRPF8/SUS2) (1); RNA processing > pre-mRNA splicing > U2-type-intron-specific major spliceosome > U5 small nuclear ribonucleoprotein particle (snRNP) > protein factor (PRPF6/PRP1/STA1) (1)
